EMBL GEMs Crenotalea thermophila DSM 14807: Glycine, serine, alanine, and threonine metabolism
Organism: Crenotalea thermophila DSM 14807
3 reactions and 2 genes.
The model file names no subsystems; reactions are grouped by the subsystem or pathway that their identifiers have in BiGG, VMH, KEGG or MetaCyc, so a group may be only a fragment of its pathway.

reaction | equation | compartment | EC | gene rule | PMID
GLYATi: Glycine C acetyltransferase  irreversible | L-2-Amino-3-oxobutanoate + CoA => Acetyl-CoA + Glycine | cytosol | 2.3.1.37 | WP_092458563.1 | -
THRA2i: L-allo-Threonine Aldolase | L-Allo-threonine => Acetaldehyde + Glycine | cytosol | 4.1.2.5 | WP_092459322.1 | -
THRAi: Threonine aldolase | L-Threonine => Acetaldehyde + Glycine | cytosol | 4.1.2.5 | WP_092459322.1 | -